Clusters of the STRING functional association network
Organism: Ophiocordyceps sp. camponotileonardi

Mixed, incl. Triglyceride catabolic process, and Cleavage furrow: CP532_4153 (Uncharacterized protein); CP532_4362 (Uncharacterized protein); CP532_3903 (Uncharacterized protein); CP532_5350 (TRP_N domain-containing protein); CP532_0026 (Uncharacterized protein); CP532_1084 (NACHT domain-containing protein); CP532_1384 (Uncharacterized protein); CP532_0587 (ANK_REP_REGION domain-containing protein)
Mixed, incl. RNA-DNA hybrid ribonuclease activity, and Zinc finger, NF-X1-type: CP532_2853 (Ribonuclease H); CP532_1483 (Uncharacterized protein); CP532_2807 (Uncharacterized protein); CP532_3951 (RNase H domain-containing protein); CP532_2624 (R3H domain-containing protein); CP532_3459 (Uncharacterized protein); CP532_5812 (Letm1 RBD domain-containing protein); CP532_1769 (Uncharacterized protein)
Mixed, incl. Serine-type endopeptidase activity, and Malaria: CP532_4159 (Protein kinase domain-containing protein); CP532_3730 (Uncharacterized protein); CP532_4827 (Uncharacterized protein); CP532_4771 (Uncharacterized protein); CP532_3674 (Protein kinase domain-containing protein); CP532_1971 (Uncharacterized protein); CP532_3349 (Peroxin/Ferlin domain-containing protein); CP532_0216 (Uncharacterized protein); CP532_2730 (Pex24p domain-containing protein); CP532_1231 (Zn(2)-C6 fungal-type domain-containing protein); CP532_3173 (Uncharacterized protein); CP532_0761 (ACT_3 domain-containing protein); CP532_1743 (Protein kinase domain-containing protein); CP532_2708 (Uncharacterized protein); CP532_3520 (Uncharacterized protein); CP532_0994 (Putative heat-labile enterotoxin); CP532_2644 (Uncharacterized protein); CP532_3946 (Uncharacterized protein); CP532_0346 (Uncharacterized protein); CP532_5766 (Uncharacterized protein); CP532_4900 (Protein kinase domain-containing protein); CP532_2993 (Peptidase_M14 domain-containing protein); CP532_5780 (Uncharacterized protein); CP532_5648 (Uncharacterized protein); CP532_6623 (Uncharacterized protein); CP532_1421 (DUF3844 domain-containing protein); CP532_5820 (Protein kinase domain-containing protein); CP532_3251 (Uncharacterized protein); CP532_6851 (Uncharacterized protein); CP532_5442 (Peptidase_M14 domain-containing protein); CP532_1401 (Protein kinase domain-containing protein); CP532_2217 (Uncharacterized protein); CP532_0631 (Peptidase_M14 domain-containing protein); CP532_2255 (Uncharacterized protein); CP532_0571 (Protein kinase domain-containing protein); CP532_3437 (Protein kinase domain-containing protein); CP532_0641 (Uncharacterized protein); CP532_2194 (Protein kinase domain-containing protein); CP532_4117 (Uncharacterized protein); CP532_6628 (Uncharacterized protein); CP532_6672 (Uncharacterized protein); CP532_2287 (PAC domain-containing protein)
Mixed, incl. Malaria, and Serine-type endopeptidase inhibitor activity: CP532_4827 (Uncharacterized protein); CP532_4771 (Uncharacterized protein); CP532_1971 (Uncharacterized protein); CP532_3349 (Peroxin/Ferlin domain-containing protein); CP532_2730 (Pex24p domain-containing protein); CP532_1231 (Zn(2)-C6 fungal-type domain-containing protein); CP532_3173 (Uncharacterized protein); CP532_0761 (ACT_3 domain-containing protein); CP532_2708 (Uncharacterized protein); CP532_0994 (Putative heat-labile enterotoxin); CP532_2644 (Uncharacterized protein); CP532_0346 (Uncharacterized protein); CP532_5766 (Uncharacterized protein); CP532_5780 (Uncharacterized protein); CP532_5648 (Uncharacterized protein); CP532_6851 (Uncharacterized protein); CP532_5442 (Peptidase_M14 domain-containing protein); CP532_2217 (Uncharacterized protein); CP532_0631 (Peptidase_M14 domain-containing protein); CP532_2255 (Uncharacterized protein); CP532_0641 (Uncharacterized protein); CP532_4117 (Uncharacterized protein); CP532_6672 (Uncharacterized protein)
Mixed, incl. Malaria, and Serine-type endopeptidase inhibitor activity: CP532_4771 (Uncharacterized protein); CP532_1971 (Uncharacterized protein); CP532_3349 (Peroxin/Ferlin domain-containing protein); CP532_2730 (Pex24p domain-containing protein); CP532_3173 (Uncharacterized protein); CP532_0761 (ACT_3 domain-containing protein); CP532_2708 (Uncharacterized protein); CP532_0994 (Putative heat-labile enterotoxin); CP532_0346 (Uncharacterized protein); CP532_5780 (Uncharacterized protein); CP532_5648 (Uncharacterized protein); CP532_6851 (Uncharacterized protein); CP532_5442 (Peptidase_M14 domain-containing protein); CP532_0641 (Uncharacterized protein); CP532_4117 (Uncharacterized protein); CP532_6672 (Uncharacterized protein)
Mixed, incl. Malaria, and Serine-type endopeptidase inhibitor activity: CP532_4771 (Uncharacterized protein); CP532_1971 (Uncharacterized protein); CP532_3173 (Uncharacterized protein); CP532_0994 (Putative heat-labile enterotoxin); CP532_5648 (Uncharacterized protein); CP532_0641 (Uncharacterized protein)
Peroxin domain, and Serine-type endopeptidase inhibitor activity: CP532_3349 (Peroxin/Ferlin domain-containing protein); CP532_2730 (Pex24p domain-containing protein); CP532_2708 (Uncharacterized protein); CP532_0346 (Uncharacterized protein); CP532_5780 (Uncharacterized protein); CP532_4117 (Uncharacterized protein)
Mixed, incl. ERMES complex, and HSF1-dependent transactivation: CP532_4159 (Protein kinase domain-containing protein); CP532_3730 (Uncharacterized protein); CP532_3674 (Protein kinase domain-containing protein); CP532_0216 (Uncharacterized protein); CP532_1743 (Protein kinase domain-containing protein); CP532_3520 (Uncharacterized protein); CP532_3946 (Uncharacterized protein); CP532_4900 (Protein kinase domain-containing protein); CP532_6623 (Uncharacterized protein); CP532_5820 (Protein kinase domain-containing protein); CP532_1401 (Protein kinase domain-containing protein); CP532_0571 (Protein kinase domain-containing protein); CP532_3437 (Protein kinase domain-containing protein); CP532_2194 (Protein kinase domain-containing protein); CP532_6628 (Uncharacterized protein); CP532_2287 (PAC domain-containing protein)
HSF1-dependent transactivation, and Tyrosine-protein kinase, active site: CP532_4159 (Protein kinase domain-containing protein); CP532_0216 (Uncharacterized protein); CP532_4900 (Protein kinase domain-containing protein); CP532_5820 (Protein kinase domain-containing protein); CP532_1401 (Protein kinase domain-containing protein); CP532_3437 (Protein kinase domain-containing protein)
ERMES complex, and Tyrosine-protein kinase, active site: CP532_3730 (Uncharacterized protein); CP532_3674 (Protein kinase domain-containing protein); CP532_3946 (Uncharacterized protein); CP532_6623 (Uncharacterized protein); CP532_0571 (Protein kinase domain-containing protein); CP532_6628 (Uncharacterized protein)
Copper ion binding, and Copper chaperone activity: CP532_4230 (Uncharacterized protein); CP532_3178 (Peptidase_M43 domain-containing protein); CP532_6036 (Uncharacterized protein); CP532_6272 (MFS domain-containing protein); CP532_4348 (Cytochrome b561 domain-containing protein); CP532_0730 (Uncharacterized protein); CP532_5702 (Uncharacterized protein); CP532_1250 (Uncharacterized protein); CP532_3320 (Uncharacterized protein); CP532_3619 (HMA domain-containing protein); CP532_0183 (Peptidase_M43 domain-containing protein); CP532_6320 (Sod_Cu domain-containing protein); CP532_3110 (CutC domain-containing protein); CP532_5113 (HMA domain-containing protein); CP532_1260 (Uncharacterized protein); CP532_5978 (HMA domain-containing protein); CP532_5492 (Uncharacterized protein); CP532_4094 (Uncharacterized protein); CP532_6778 (Uncharacterized protein); CP532_5555 (Uncharacterized protein); CP532_3959 (Uncharacterized protein); CP532_5484 (Uncharacterized protein); CP532_2262 (Protein arginine methyltransferase NDUFAF7); CP532_5472 (HMA domain-containing protein); CP532_5461 (Uncharacterized protein)
Mixed, incl. Multicopper oxidases, conserved site, and Iron ion transmembrane transport: CP532_3178 (Peptidase_M43 domain-containing protein); CP532_6272 (MFS domain-containing protein); CP532_0730 (Uncharacterized protein); CP532_5702 (Uncharacterized protein); CP532_1250 (Uncharacterized protein); CP532_1260 (Uncharacterized protein); CP532_5492 (Uncharacterized protein); CP532_4094 (Uncharacterized protein); CP532_6778 (Uncharacterized protein); CP532_3959 (Uncharacterized protein); CP532_5484 (Uncharacterized protein); CP532_2262 (Protein arginine methyltransferase NDUFAF7)
Multicopper oxidase, and Iron ion transmembrane transport: CP532_0730 (Uncharacterized protein); CP532_5702 (Uncharacterized protein); CP532_1250 (Uncharacterized protein); CP532_1260 (Uncharacterized protein); CP532_5492 (Uncharacterized protein); CP532_3959 (Uncharacterized protein)
Heavy-metal-associated domain: CP532_4230 (Uncharacterized protein); CP532_6036 (Uncharacterized protein); CP532_3619 (HMA domain-containing protein); CP532_6320 (Sod_Cu domain-containing protein); CP532_5113 (HMA domain-containing protein)
Mixed, incl. Animal haem peroxidase, and Chitosome: CP532_3197 (Uncharacterized protein); CP532_3908 (MFS domain-containing protein); CP532_1945 (Uncharacterized protein); CP532_6867 (Uncharacterized protein); CP532_3881 (Uncharacterized protein); CP532_3021 (MFS domain-containing protein); CP532_1764 (Tyrosinase_Cu-bd domain-containing protein); CP532_3555 (MFS domain-containing protein); CP532_5935 (Uncharacterized protein); CP532_2958 (Uncharacterized protein)
Mixed, incl. Chitosome, and Alcohol acetyltransferase: CP532_3908 (MFS domain-containing protein); CP532_1945 (Uncharacterized protein); CP532_6867 (Uncharacterized protein); CP532_1764 (Tyrosinase_Cu-bd domain-containing protein); CP532_3555 (MFS domain-containing protein)
Animal haem peroxidase, and Regulation of glycolytic process: CP532_3197 (Uncharacterized protein); CP532_3881 (Uncharacterized protein); CP532_3021 (MFS domain-containing protein); CP532_5935 (Uncharacterized protein); CP532_2958 (Uncharacterized protein)
ABC-type transporter activity, and DNA photolyase: CP532_1449 (Uncharacterized protein); CP532_1369 (F-box domain-containing protein); CP532_3676 (Uncharacterized protein); CP532_4847 (Nickel/cobalt efflux system); CP532_4784 (Uncharacterized protein); CP532_2896 (AB hydrolase-1 domain-containing protein); CP532_1120 (ABC transporter domain-containing protein); CP532_7036 (Uncharacterized protein); CP532_4514 (Uncharacterized protein); CP532_6279 (Amino_oxidase domain-containing protein); CP532_3677 (Uncharacterized protein); CP532_0471 (ABC transporter domain-containing protein); CP532_1505 (Photolyase/cryptochrome alpha/beta domain-containing protein); CP532_0487 (Uncharacterized protein); CP532_4737 (Uncharacterized protein); CP532_4591 (Uncharacterized protein); CP532_5674 (Uncharacterized protein); CP532_0999 (Uncharacterized protein); CP532_4896 (Uncharacterized protein); CP532_4807 (Uncharacterized protein); CP532_1499 (F-box domain-containing protein); CP532_4639 (Uncharacterized protein); CP532_6455 (Ammonium transporter); CP532_2703 (Uncharacterized protein); CP532_3974 (Uncharacterized protein); CP532_4177 (Long-chain-alcohol oxidase); CP532_4687 (Uncharacterized protein); CP532_4335 (Uncharacterized protein); CP532_4302 (Uncharacterized protein); CP532_2393 (Ammonium transporter); CP532_4180 (Uncharacterized protein); CP532_2826 (Uncharacterized protein); CP532_1376 (Photolyase/cryptochrome alpha/beta domain-containing protein); CP532_6663 (Uncharacterized protein); CP532_1772 (Uncharacterized protein); CP532_1765 (ABC transporter domain-containing protein); CP532_5433 (Uncharacterized protein); CP532_0682 (Uncharacterized protein); CP532_5866 (Uncharacterized protein); CP532_2516 (Uncharacterized protein); CP532_5604 (Uncharacterized protein); CP532_6168 (Photolyase/cryptochrome alpha/beta domain-containing protein); CP532_5458 (Uncharacterized protein); CP532_0559 (Uncharacterized protein)
ABC-type transporter activity, and His Kinase A (phosphoacceptor) domain: CP532_1449 (Uncharacterized protein); CP532_3676 (Uncharacterized protein); CP532_4847 (Nickel/cobalt efflux system); CP532_4784 (Uncharacterized protein); CP532_2896 (AB hydrolase-1 domain-containing protein); CP532_1120 (ABC transporter domain-containing protein); CP532_7036 (Uncharacterized protein); CP532_4514 (Uncharacterized protein); CP532_6279 (Amino_oxidase domain-containing protein); CP532_3677 (Uncharacterized protein); CP532_0471 (ABC transporter domain-containing protein); CP532_4737 (Uncharacterized protein); CP532_4591 (Uncharacterized protein); CP532_5674 (Uncharacterized protein); CP532_0999 (Uncharacterized protein); CP532_4896 (Uncharacterized protein); CP532_4807 (Uncharacterized protein); CP532_4639 (Uncharacterized protein); CP532_6455 (Ammonium transporter); CP532_2703 (Uncharacterized protein); CP532_3974 (Uncharacterized protein); CP532_4177 (Long-chain-alcohol oxidase); CP532_4687 (Uncharacterized protein); CP532_4335 (Uncharacterized protein); CP532_2393 (Ammonium transporter); CP532_4180 (Uncharacterized protein); CP532_2826 (Uncharacterized protein); CP532_6663 (Uncharacterized protein); CP532_1772 (Uncharacterized protein); CP532_1765 (ABC transporter domain-containing protein); CP532_5433 (Uncharacterized protein); CP532_0682 (Uncharacterized protein); CP532_5866 (Uncharacterized protein); CP532_5604 (Uncharacterized protein); CP532_5458 (Uncharacterized protein); CP532_0559 (Uncharacterized protein)
ABC-type transporter activity: CP532_1449 (Uncharacterized protein); CP532_4847 (Nickel/cobalt efflux system); CP532_4784 (Uncharacterized protein); CP532_2896 (AB hydrolase-1 domain-containing protein); CP532_1120 (ABC transporter domain-containing protein); CP532_7036 (Uncharacterized protein); CP532_4514 (Uncharacterized protein); CP532_0471 (ABC transporter domain-containing protein); CP532_4737 (Uncharacterized protein); CP532_4591 (Uncharacterized protein); CP532_5674 (Uncharacterized protein); CP532_0999 (Uncharacterized protein); CP532_4896 (Uncharacterized protein); CP532_4807 (Uncharacterized protein); CP532_4639 (Uncharacterized protein); CP532_2703 (Uncharacterized protein); CP532_3974 (Uncharacterized protein); CP532_4687 (Uncharacterized protein); CP532_4335 (Uncharacterized protein); CP532_4180 (Uncharacterized protein); CP532_2826 (Uncharacterized protein); CP532_1772 (Uncharacterized protein); CP532_1765 (ABC transporter domain-containing protein); CP532_0682 (Uncharacterized protein); CP532_5866 (Uncharacterized protein); CP532_5458 (Uncharacterized protein); CP532_0559 (Uncharacterized protein)
Type 1 protein exporter, and EGF-like domain: CP532_4847 (Nickel/cobalt efflux system); CP532_2896 (AB hydrolase-1 domain-containing protein); CP532_7036 (Uncharacterized protein); CP532_4896 (Uncharacterized protein); CP532_4639 (Uncharacterized protein); CP532_3974 (Uncharacterized protein); CP532_4687 (Uncharacterized protein); CP532_4335 (Uncharacterized protein); CP532_2826 (Uncharacterized protein); CP532_0682 (Uncharacterized protein); CP532_5458 (Uncharacterized protein)
Type 1 protein exporter, and Atorvastatin ADME: CP532_4847 (Nickel/cobalt efflux system); CP532_2896 (AB hydrolase-1 domain-containing protein); CP532_4639 (Uncharacterized protein); CP532_3974 (Uncharacterized protein); CP532_2826 (Uncharacterized protein); CP532_0682 (Uncharacterized protein)
ABC-2 type transporter, and ABC transporter transmembrane region: CP532_1449 (Uncharacterized protein); CP532_4784 (Uncharacterized protein); CP532_1120 (ABC transporter domain-containing protein); CP532_4514 (Uncharacterized protein); CP532_0471 (ABC transporter domain-containing protein); CP532_4737 (Uncharacterized protein); CP532_5674 (Uncharacterized protein); CP532_0999 (Uncharacterized protein); CP532_4180 (Uncharacterized protein); CP532_1772 (Uncharacterized protein); CP532_1765 (ABC transporter domain-containing protein); CP532_5866 (Uncharacterized protein); CP532_0559 (Uncharacterized protein)
ATP-binding cassette transporter, PDR-like subfamily G, domain 2, and ABC transporter transmembrane region: CP532_4514 (Uncharacterized protein); CP532_0471 (ABC transporter domain-containing protein); CP532_4737 (Uncharacterized protein); CP532_0999 (Uncharacterized protein); CP532_1772 (Uncharacterized protein); CP532_5866 (Uncharacterized protein)
ABC-2 type transporter, and Protein of unknown function (DUF3445): CP532_1449 (Uncharacterized protein); CP532_5674 (Uncharacterized protein); CP532_4180 (Uncharacterized protein); CP532_1765 (ABC transporter domain-containing protein); CP532_0559 (Uncharacterized protein)
PAS-associated, C-terminal, and GAF domain: CP532_3676 (Uncharacterized protein); CP532_6279 (Amino_oxidase domain-containing protein); CP532_3677 (Uncharacterized protein); CP532_2393 (Ammonium transporter); CP532_5433 (Uncharacterized protein)
DNA photolyase, and Leucine-rich repeat, cysteine-containing subtype: CP532_1505 (Photolyase/cryptochrome alpha/beta domain-containing protein); CP532_0487 (Uncharacterized protein); CP532_4302 (Uncharacterized protein); CP532_1376 (Photolyase/cryptochrome alpha/beta domain-containing protein); CP532_6168 (Photolyase/cryptochrome alpha/beta domain-containing protein)
Mixed, incl. Gamma-tubulin complex, and Outer kinetochore: CP532_5338 (Uncharacterized protein); CP532_1232 (Spindle pole body component); CP532_1593 (Uncharacterized protein); CP532_2674 (RPOL4c domain-containing protein); CP532_6332 (RanBD1 domain-containing protein); CP532_2099 (Uncharacterized protein); CP532_1371 (Uncharacterized protein); CP532_3888 (Uncharacterized protein); CP532_2355 (Uncharacterized protein); CP532_1185 (Uncharacterized protein); CP532_2087 (Uncharacterized protein); CP532_0104 (Uncharacterized protein); CP532_3267 (Uncharacterized protein); CP532_5092 (Uncharacterized protein); CP532_3170 (Uncharacterized protein); CP532_5035 (Uncharacterized protein); CP532_5974 (Spindle pole body component); CP532_5753 (Uncharacterized protein); CP532_6361 (Uncharacterized protein); CP532_2157 (Uncharacterized protein); CP532_6803 (Uncharacterized protein); CP532_5801 (Uncharacterized protein); CP532_4138 (Spindle pole body component); CP532_2542 (Uncharacterized protein); CP532_4250 (Spindle pole body component); CP532_5275 (Uncharacterized protein); CP532_4087 (Uncharacterized protein)
Mixed, incl. Gamma-tubulin complex, and Pentatricopeptide repeat: CP532_1232 (Spindle pole body component); CP532_1593 (Uncharacterized protein); CP532_2674 (RPOL4c domain-containing protein); CP532_6332 (RanBD1 domain-containing protein); CP532_1371 (Uncharacterized protein); CP532_2087 (Uncharacterized protein); CP532_0104 (Uncharacterized protein); CP532_3267 (Uncharacterized protein); CP532_5974 (Spindle pole body component); CP532_5753 (Uncharacterized protein); CP532_6361 (Uncharacterized protein); CP532_2157 (Uncharacterized protein); CP532_5801 (Uncharacterized protein); CP532_4138 (Spindle pole body component); CP532_4250 (Spindle pole body component); CP532_5275 (Uncharacterized protein); CP532_4087 (Uncharacterized protein)
Gamma-tubulin complex, and Pentatricopeptide repeat: CP532_1232 (Spindle pole body component); CP532_1593 (Uncharacterized protein); CP532_6332 (RanBD1 domain-containing protein); CP532_0104 (Uncharacterized protein); CP532_5974 (Spindle pole body component); CP532_5753 (Uncharacterized protein); CP532_2157 (Uncharacterized protein); CP532_5801 (Uncharacterized protein); CP532_4138 (Spindle pole body component); CP532_4250 (Spindle pole body component); CP532_5275 (Uncharacterized protein)
Gamma-tubulin complex: CP532_1232 (Spindle pole body component); CP532_6332 (RanBD1 domain-containing protein); CP532_5974 (Spindle pole body component); CP532_4138 (Spindle pole body component); CP532_4250 (Spindle pole body component); CP532_5275 (Uncharacterized protein)
DASH complex, and Acyl-CoA dehydrogenase, conserved site: CP532_2099 (Uncharacterized protein); CP532_2355 (Uncharacterized protein); CP532_5092 (Uncharacterized protein); CP532_5035 (Uncharacterized protein); CP532_2542 (Uncharacterized protein)
SNAP receptor activity, and Retrograde transport at the Trans-Golgi-Network: CP532_4451 (RIC1 domain-containing protein); CP532_1240 (TMF_TATA_bd domain-containing protein); CP532_0869 (Uncharacterized protein); CP532_2684 (Uncharacterized protein); CP532_0411 (Uncharacterized protein); CP532_0220 (Uncharacterized protein); CP532_5215 (Conserved oligomeric Golgi complex subunit 6); CP532_1236 (Uncharacterized protein); CP532_3156 (Uncharacterized protein); CP532_0224 (Uncharacterized protein); CP532_2152 (Golgi SNAP receptor complex member 1); CP532_3641 (t-SNARE coiled-coil homology domain-containing protein); CP532_3309 (Uncharacterized protein); CP532_3911 (Protein transport protein BOS1); CP532_1277 (V-SNARE coiled-coil homology domain-containing protein); CP532_4363 (t-SNARE coiled-coil homology domain-containing protein); CP532_0042 (Uncharacterized protein); CP532_4808 (t-SNARE coiled-coil homology domain-containing protein); CP532_0895 (WD_REPEATS_REGION domain-containing protein); CP532_1583 (Uncharacterized protein); CP532_5020 (Uncharacterized protein); CP532_6334 (Uncharacterized protein); CP532_3252 (Uncharacterized protein); CP532_3221 (Uncharacterized protein); CP532_5103 (t-SNARE coiled-coil homology domain-containing protein); CP532_4634 (Uncharacterized protein); CP532_6929 (TPR_REGION domain-containing protein); CP532_3840 (Vps54 domain-containing protein); CP532_2503 (Uncharacterized protein); CP532_6984 (WD_REPEATS_REGION domain-containing protein); CP532_3969 (COG2 domain-containing protein); CP532_0021 (Uncharacterized protein); CP532_3245 (Uncharacterized protein); CP532_1141 (Uncharacterized protein); CP532_1729 (Uncharacterized protein); CP532_2658 (GRASP55_65 domain-containing protein); CP532_3591 (t-SNARE coiled-coil homology domain-containing protein); CP532_3773 (t-SNARE coiled-coil homology domain-containing protein); CP532_2299 (t-SNARE coiled-coil homology domain-containing protein); CP532_2525 (Uncharacterized protein); CP532_5504 (t-SNARE coiled-coil homology domain-containing protein); CP532_6794 (Protein kinase domain-containing protein); CP532_0325 (Uncharacterized protein); CP532_2300 (DUF1713 domain-containing protein); CP532_0695 (t-SNARE coiled-coil homology domain-containing protein)
SNAP receptor activity, and Syntaxin binding: CP532_0869 (Uncharacterized protein); CP532_0411 (Uncharacterized protein); CP532_3156 (Uncharacterized protein); CP532_0224 (Uncharacterized protein); CP532_2152 (Golgi SNAP receptor complex member 1); CP532_3641 (t-SNARE coiled-coil homology domain-containing protein); CP532_3309 (Uncharacterized protein); CP532_3911 (Protein transport protein BOS1); CP532_4363 (t-SNARE coiled-coil homology domain-containing protein); CP532_0042 (Uncharacterized protein); CP532_4808 (t-SNARE coiled-coil homology domain-containing protein); CP532_0895 (WD_REPEATS_REGION domain-containing protein); CP532_5020 (Uncharacterized protein); CP532_3221 (Uncharacterized protein); CP532_5103 (t-SNARE coiled-coil homology domain-containing protein); CP532_4634 (Uncharacterized protein); CP532_6929 (TPR_REGION domain-containing protein); CP532_2503 (Uncharacterized protein); CP532_6984 (WD_REPEATS_REGION domain-containing protein); CP532_1729 (Uncharacterized protein); CP532_2658 (GRASP55_65 domain-containing protein); CP532_3591 (t-SNARE coiled-coil homology domain-containing protein); CP532_2299 (t-SNARE coiled-coil homology domain-containing protein); CP532_2525 (Uncharacterized protein); CP532_5504 (t-SNARE coiled-coil homology domain-containing protein); CP532_6794 (Protein kinase domain-containing protein); CP532_0325 (Uncharacterized protein)
SNAP receptor activity, and Syntaxin binding: CP532_0869 (Uncharacterized protein); CP532_0411 (Uncharacterized protein); CP532_3156 (Uncharacterized protein); CP532_0224 (Uncharacterized protein); CP532_2152 (Golgi SNAP receptor complex member 1); CP532_3641 (t-SNARE coiled-coil homology domain-containing protein); CP532_3911 (Protein transport protein BOS1); CP532_4363 (t-SNARE coiled-coil homology domain-containing protein); CP532_0042 (Uncharacterized protein); CP532_5020 (Uncharacterized protein); CP532_3221 (Uncharacterized protein); CP532_5103 (t-SNARE coiled-coil homology domain-containing protein); CP532_4634 (Uncharacterized protein); CP532_6929 (TPR_REGION domain-containing protein); CP532_6984 (WD_REPEATS_REGION domain-containing protein); CP532_1729 (Uncharacterized protein); CP532_3591 (t-SNARE coiled-coil homology domain-containing protein); CP532_2299 (t-SNARE coiled-coil homology domain-containing protein); CP532_5504 (t-SNARE coiled-coil homology domain-containing protein); CP532_6794 (Protein kinase domain-containing protein); CP532_0325 (Uncharacterized protein)
